L-methionine biosynthesis via de novo pathway in Weissella soli

Class: Amino-acid biosynthesis. Proteins placed by automatic annotation (unreviewed entries).

Sub-pathway: L-homoserine from L-aspartate
Step 1 of 3: aspartate kinase (EC 2.7.2.4). Genes: DFP99_0492 (A0A288QTV1)
  L-aspartate + ATP = 4-phospho-L-aspartate + ADP [RHEA:23776]
Step 2 of 3: aspartate-semialdehyde dehydrogenase (EC 1.2.1.11). Genes: asd (DFP99_0485, A0A288QXD4)
  L-aspartate 4-semialdehyde + phosphate + NADP(+) = 4-phospho-L-aspartate + NADPH + H(+) [RHEA:24284]
